A KEGG organism pathway
Organism: Candidatus Phytoplasma vitis (Prokaryotes > Bacteria > Mycoplasmatota > Phytoplasma)
Derived from the reference map by orthology, which does not show that the pathway is active here.
Only part of this genome's gene assignments is listed here.

## Genes
dnaB (M6G77_00070): replicative DNA helicase [K02314; EC 5.6.2.3]
dnaG (M6G77_02190): DNA primase [K02316; EC 2.7.7.101]
dnaN (M6G77_00010): DNA polymerase III subunit beta [K02338; EC 2.7.7.7]
dnaX (M6G77_02560): DNA polymerase III subunit gamma/tau [K02343; EC 2.7.7.7]
ssb (M6G77_00055): single-strand DNA-binding protein [K03111]
ruvB (M6G77_00720): holliday junction DNA helicase RuvB [K03551; EC 5.6.2.4]
recA (M6G77_01105): recombination protein RecA [K03553]
M6G77_02510: DEAD/DEAH box helicase family protein [K03655; EC 5.6.2.4]
recU (M6G77_02340): recombination protein U [K03700]
priA (M6G77_00215): primosomal protein N' (replication factor Y) (superfamily II helicase) [K04066; EC 5.6.2.4]

This pathway is Homologous recombination - Candidatus Phytoplasma vitis.
KEGG pathway pvh03440
Class: Genetic Information Processing > Replication and repair

Homologous recombination (HR) is essential for the accurate repair of DNA double-strand breaks (DSBs), potentially lethal lesions. HR takes place in the late S-G2 phase of the cell cycle and involves the generation of a single-stranded region of DNA, followed by strand invasion, formation of a Holliday junction, DNA synthesis using the intact strand as a template, branch migration and resolution. It is investigated that RecA/Rad51 family proteins play a central role. The breast cancer susceptibility protein Brca2 and the RecQ helicase BLM (Bloom syndrome mutated) are tumor suppressors that maintain genome integrity, at least in part, through HR.
